Galactose metabolism in Ferrovibrio terrae

Class: Carbohydrate metabolism. Proteins placed by automatic annotation (unreviewed entries).

Member: UDP-glucose 4-epimerase (EC 5.1.3.2). Genes: galE (FNB15_10730, A0A516H1T6)
  UDP-alpha-D-glucose = UDP-alpha-D-galactose [RHEA:22168]
